Tetrahydrofolate biosynthesis in Drosophila grimshawi

Class: Cofactor biosynthesis. Proteins placed by automatic annotation (unreviewed entries).

Sub-pathway: 5,6,7,8-tetrahydrofolate from 7,8-dihydrofolate
Step 1 of 1: dihydrofolate reductase (EC 1.5.1.3). Genes: Dgri\GH19291 (Dgri_GH19291, B4JFC4)
  (6S)-5,6,7,8-tetrahydrofolate + NADP(+) = 7,8-dihydrofolate + NADPH + H(+) [RHEA:15009]
